L-lysine biosynthesis via AAA pathway in Pyrenophora teres f. teres 0-1

Class: Amino-acid biosynthesis. Proteins placed by automatic annotation (unreviewed entries).

Sub-pathway: L-alpha-aminoadipate from 2-oxoglutarate
Step 1 of 5: homocitrate synthase (EC 2.3.3.14). Genes: PTT_15621 (E3S0L8)
  acetyl-CoA + 2-oxoglutarate + H2O = (2R)-homocitrate + CoA + H(+) [RHEA:12929]
Step 3 of 5: homoaconitate hydratase (EC 4.2.1.36). Genes: PTT_19520 (E3S930)
  (2R,3S)-homoisocitrate = cis-homoaconitate + H2O [RHEA:15485]

Sub-pathway: L-lysine from L-alpha-aminoadipate (fungal route)
Step 1 of 3: L-aminoadipate-semialdehyde dehydrogenase (EC 1.2.1.31); L-2-aminoadipate reductase (EC 1.2.1.95). Genes: PTT_09387 (E3RLW5)
  (S)-2-amino-6-oxohexanoate + NAD(+) + H2O = L-2-aminoadipate + NADH + 2 H(+) [RHEA:12308]
  (S)-2-amino-6-oxohexanoate + AMP + diphosphate + NADP(+) = L-2-aminoadipate + NADPH + ATP + H(+) [RHEA:46936]
  (S)-2-amino-6-oxohexanoate + NADP(+) + H2O = L-2-aminoadipate + NADPH + 2 H(+) [RHEA:12304]
Step 3 of 3: saccharopine dehydrogenase (NAD(+), L-lysine-forming) (EC 1.5.1.7). Genes: PTT_12058 (E3RSX0)
  L-saccharopine + NAD(+) + H2O = L-lysine + 2-oxoglutarate + NADH + H(+) [RHEA:12440]
